# KREMEN2
Organism: Canis lupus familiaris

Ligands in cell-cell communication lists:
DKK1: listed by ConnectomeDB2025; inferred from the human pair; PMID 12050670
DKK2: listed by ConnectomeDB2025; inferred from the human pair; PMID 12527209
DKK3: listed by ConnectomeDB2025; inferred from the human pair; PMID 20370576
DKK4: listed by ConnectomeDB2025; inferred from the human pair; PMID 12527209